Organism: Weissella coleopterorum. Proteins placed by automatic annotation (unreviewed entries).

Member: glucuronate isomerase (EC 5.3.1.12). Genes: uxaC (G7084_07680, A0A6G8B1U2)
  D-glucuronate = D-fructuronate [RHEA:13049]
  aldehydo-D-galacturonate = keto-D-tagaturonate [RHEA:27702]
Member: mannonate dehydratase (EC 4.2.1.8). Genes: uxuA (G7084_07705, A0A6G8B211)
  D-mannonate = 2-dehydro-3-deoxy-D-gluconate + H2O [RHEA:20097]

Pathway: pentose and glucuronate interconversion (carbohydrate metabolism) in Weissella coleopterorum.
